MapMan bin: Coenzyme metabolism > tetrapyrrol biosynthesis > heme biosynthesis and modification > phytochromobilin synthase
Species: Phyllostachys edulis
Database: MapMan bin assignment (PLAZA 5.0)
Identifier: 7.12.5.3
Parent bin: Coenzyme metabolism > tetrapyrrol biosynthesis > heme biosynthesis and modification

Genes assigned to this bin (2):
- PH02Gene15890
- PH02Gene37878
